# BnaC05g21870D targets

Organism: Brassica napus
Source: PlantRegMap
Method: promoter motif matches that lie in conserved elements or pass the FunTFBS conservation filter

Targets with a functional binding site (FunTFBS) (171):
BnaA01g13370D, BnaA01g15910D, BnaA01g16980D, BnaA01g16990D, BNAA01G28420D, BnaA01g32140D, BnaA01g32150D, BnaA01g35260D, BnaA02g08070D, BnaA02g09710D, BnaA02g12700D, BnaA02g12740D, BnaA02g21630D, BnaA02g22560D, BnaA02g25290D, BnaA02g25350D, BnaA02g28570D, BnaA02g30620D, BNAA03G07450D, BnaA03g11540D, BnaA03g12990D, BnaA03g16190D, BnaA03g27600D, BnaA03g30840D, BnaA03g30850D,
BnaA03g36220D, BnaA03g36500D, BnaA03g37040D, BnaA03g42610D, BnaA03g50770D, BnaA03g57180D, BnaA03g60610D, BnaA04g02880D, BnaA04g12220D, BnaA04g12970D, BnaA04g19270D, BnaA04g19280D, BnaA04g21990D, BnaA04g22510D, BnaA04g24900D, BnaA04g27180D, BnaA04g29320D, BnaA05g05410D, BnaA05g06310D, BnaA05g10720D, BnaA05g11080D, BnaA05g13980D, BnaA05g15360D, BNAA05G24000D, BnaA05g24160D,
BnaA05g34350D, BnaA06g02080D, BnaA06g25180D, BnaA06g32440D, BNAA07G01170D, BnaA07g01480D, BnaA07g09920D, BnaA07g14250D, BnaA07g23000D, BnaA07g24140D, BnaA07g25130D, BnaA07g30320D, BnaA07g30420D, BnaA08g13610D, BnaA08g15530D, BnaA08g16290D, BnaA08g25490D, BnaA09g38390D, BNAA09G44110D, BnaA10g01740D, BnaA10g03480D, BnaA10g08260D, BNAA10G16080D, BnaA10g21610D, BnaA10g22750D,
BnaA10g29290D, BnaAnng13660D, BnaAnng29850D, BnaAnng36700D, BnaAnng36710D, BnaAnng39940D, BnaC01g05760D, BnaC01g18840D, BnaC01g19020D, BnaC01g19980D, BnaC01g31870D, BNAC01G35680D, BnaC01g39060D, BnaC01g39070D, BnaC01g42760D, BnaC02g00200D, BnaC02g01680D, BnaC02g11000D, BNAC02G11180D, BnaC02g44560D, BnaC02g46570D, BnaC02g46930D, BnaC02g46940D, BnaC03g04210D, BnaC03g11360D,
BnaC03g15840D, BnaC03g19450D, BnaC03g21760D, BnaC03g26490D, BnaC03g26530D, BnaC03g43280D, BnaC03g48250D, BnaC03g63790D, BnaC04g04810D, BnaC04g06550D, BnaC04g15260D, BnaC04g25470D, BnaC04g33450D, BnaC04g35010D, BnaC04g45210D, BnaC04g46830D, BnaC04g47080D, BnaC04g47790D, BnaC04g48730D, BnaC04g50890D, BnaC04g56590D, BnaC05g03760D, BnaC05g31960D, BnaC05g47660D, BnaC06g04550D,
BnaC06g09030D, BnaC06g11160D, BnaC06g12330D, BnaC06g17380D, BnaC06g26910D, BnaC06g33770D, BnaC06g33900D, BNAC07G01660D, BnaC07g11020D, BnaC07g14530D, BnaC07g23810D, BnaC07g30050D, BnaC07g33710D, BnaC07g38850D, BnaC07g43250D, BnaC07g48280D, BnaC08g02510D, BnaC08g13170D, BnaC08g13380D, BNAC08G21810D, BnaC08g25050D, BnaC08g30540D, BnaC08g44250D, BnaC09g07220D, BnaC09g33580D,
BnaC09g34550D, BNAC09G38920D, BnaC09g40190D, BnaC09g45800D, BnaC09g47300D, BnaC09g52870D, BnaCnng04330D, BnaCnng08510D, BnaCnng11230D, BnaCnng16070D, BnaCnng17460D, BnaCnng23210D, BnaCnng39390D, BnaCnng40020D, BnaCnng40700D, BnaCnng40710D, BnaCnng44500D, BnaCnng52020D, BnaCnng52030D, BnaCnng55690D, BnaCnng63970D
